EMBL GEMs Arenitalea lutea P7 3 5: Arginine and proline metabolism
Organism: Arenitalea lutea P7 3 5
22 reactions and 20 genes.
The model file names no subsystems; reactions are grouped by the subsystem or pathway that their identifiers have in BiGG, VMH, KEGG or MetaCyc, so a group may be only a fragment of its pathway.

1. Acetylornithine deacetylase (ACODA), EC 3.5.1.16
   N2-Acetyl-L-ornithine + H2O → Acetate + Ornithine  (cytosol)
   Genes: WP_019387732.1

2. Ornithine carbamoyltransferase (OCBT), EC 2.1.3.3
   Carbamoyl phosphate + Ornithine ⇌ L-Citrulline + H+ + Phosphate  (cytosol)
   Genes: WP_019387730.1

3. Argininosuccinate synthase (ARGSS), EC 6.3.4.5
   L-Aspartate + ATP + L-Citrulline → AMP + N(omega)-(L-Arginino)succinate + H+ + Diphosphate  (cytosol)
   Genes: WP_019387724.1

4. Argininosuccinate lyase (ARGSL), EC 4.3.2.1
   N(omega)-(L-Arginino)succinate ⇌ L-Arginine + Fumarate  (cytosol)
   Genes: WP_019387733.1

5. Arginine decarboxylase (ARGDC), EC 4.1.1.19
   L-Arginine + H+ → Agmatine + CO2  (cytosol)
   Genes: WP_019386179.1

6. Ornithine transaminase (ORNTA), EC 2.6.1.13
   2-Oxoglutarate + Ornithine → L-Glutamate + L-Glutamate 5-semialdehyde  (cytosol)
   Genes: WP_019387191.1 or WP_019387727.1 or WP_019388316.1

7. L-glutamate 5-semialdehyde dehydratase (spontaneous) (G5SADs)
   L-Glutamate 5-semialdehyde → 1-Pyrroline-5-carboxylate + H+ + H2O  (cytosol)
   Genes: none (spontaneous)

8. 1-pyrroline-5-carboxylate dehydrogenase (P5CD), EC 1.5.1.12
   1-Pyrroline-5-carboxylate + 2 H2O + NAD+ → L-Glutamate + H+ + NADH  (cytosol)
   Genes: WP_019386135.1 or WP_019387888.1 or WP_019388642.1

9. N-acetylglutamate synthase (ACGS), EC 2.3.1.1
   Acetyl-CoA + L-Glutamate → N-Acetyl-L-glutamate + CoA + H+  (cytosol)

10. Acetylglutamate kinase (ACGK), EC 2.7.2.8
   N-Acetyl-L-glutamate + ATP → N-Acetyl-L-glutamyl 5-phosphate + ADP  (cytosol)
   Genes: WP_019387731.1

11. N-acetyl-g-glutamyl-phosphate reductase (AGPR), EC 1.2.1.38
   N-Acetyl-L-glutamate 5-semialdehyde + NADP+ + Phosphate ⇌ N-Acetyl-L-glutamyl 5-phosphate + H+ + NADPH  (cytosol)
   Genes: WP_019387725.1

12. Acetylornithine transaminase (ACOTA), EC 2.6.1.11
   N2-Acetyl-L-ornithine + 2-Oxoglutarate ⇌ N-Acetyl-L-glutamate 5-semialdehyde + L-Glutamate  (cytosol)
   Genes: WP_019387727.1 or WP_019388316.1

13. N-acetylornithine deacetylase (NACODA)
   N-Acetyl-L-glutamate 5-semialdehyde + H2O → Acetate + L-Glutamate 5-semialdehyde  (cytosol)
   Genes: WP_019387732.1

14. Glutamate 5-kinase (GLU5K), EC 2.7.2.11
   ATP + L-Glutamate → ADP + L-Glutamate 5-phosphate  (cytosol)
   Genes: WP_019387729.1

15. Glutamate-5-semialdehyde dehydrogenase (G5SD), EC 1.2.1.41
   L-Glutamate 5-phosphate + H+ + NADPH → L-Glutamate 5-semialdehyde + NADP+ + Phosphate  (cytosol)
   Genes: WP_019387728.1

16. Pyrroline-5-carboxylate reductase (P5CR), EC 1.5.1.2
   1-Pyrroline-5-carboxylate + 2 H+ + NADPH → NADP+ + L-Proline  (cytosol)
   Genes: WP_019387726.1

17. Proline dehydrogenase (PROD2), EC 1.5.99.8
   FAD + L-Proline → 1-Pyrroline-5-carboxylate + FADH2 + H+  (cytosol)
   Genes: WP_019386135.1 or WP_019388642.1

18. Pyrroline-5-carboxylate reductase(nadh) (P5CRx), EC 1.5.99.8
   1-Pyrroline-5-carboxylate + 2 H+ + NADH → NAD+ + L-Proline  (cytosol)
   Genes: WP_019387726.1

19. Aminopeptidase (pro-gly) (AMPTASEPG)
   H2O + L-Prolinylglycine → Glycine + L-Proline  (cytosol)
   Genes: WP_019387156.1

20. Carbamoyl-phosphate synthase (glutamine-hydrolysing) (CBPS), EC 6.3.5.5
   2 ATP + L-Glutamine + H2O + Bicarbonate → 2 ADP + Carbamoyl phosphate + L-Glutamate + 2 H+ + Phosphate  (cytosol)
   Genes: WP_019386295.1 or WP_019387118.1 or (WP_019386295.1 and WP_019387118.1)

21. Putrescine Transaminase (PTRCTA), EC 2.6.1.82
   2-Oxoglutarate + Putrescine → 4-Aminobutanal + L-Glutamate  (cytosol)
   Genes: WP_019388316.1

22. Aminobutyraldehyde dehydrogenase (ABUTD), EC 1.2.1.3
   4-Aminobutanal + H2O + NAD+ → 4-Aminobutanoate + 2 H+ + NADH  (cytosol)
   Genes: WP_019387551.1